stearate biosynthesis IV

Organism: Zea mays
Source: CornCyc table of 20230103 (computationally predicted pathway/genome database)

Reactions in order:
1. a palmitoyl-[acp] + malonyl-CoA + H+ => a 3-oxooctadecanoyl-[acp] + CO2 + coenzyme A (EC 2.3.1.41; RXN-9632)
   enzyme: beta-ketoacyl-[acyl-carrier-protein] synthase I, encoded by Zm00001eb373980, Zm00001eb278580, Zm00001eb236130, Zm00001eb109290
2. a 3-oxooctadecanoyl-[acp] + NADPH + H+ => a (3R)-3-hydroxyoctadecanoyl-[acp] + NADP+ (EC 1.1.1.100; RXN-9633)
   enzyme: 3-oxoacyl-[acyl-carrier-protein] reductase, encoded by Zm00001eb420880, Zm00001eb387330, Zm00001eb378920, Zm00001eb243890, Zm00001eb241560, Zm00001eb086000, Zm00001eb035040
3. a (3R)-3-hydroxyoctadecanoyl-[acp] => a (2E)-octadec-2-enoyl-[acp] + H2O (EC 4.2.1.59; RXN-9634)
   enzyme: 3-hydroxyacyl-[acyl-carrier-protein] dehydratase, encoded by Zm00001eb348600, Zm00001eb281830, Zm00001eb170970
4. a (2E)-octadec-2-enoyl-[acp] + NADPH + H+ => a stearoyl-[acp] + NADP+ (EC 1.3.1.104; RXN-22455)
   enzyme: enoyl-[acyl-carrier-protein] reductase, encoded by Zm00001eb171040
5. a stearoyl-[acp] + H2O => stearate + a soluble [acyl-carrier protein] + H+ (EC 3.1.2.14; RXN-9548)
   enzyme: oleoyl-[acyl-carrier-protein] hydrolase, encoded by Zm00001eb317680, Zm00001eb249670, Zm00001eb249640, Zm00001eb149570, Zm00001eb102360, Zm00001eb074540
6. stearate + coenzyme A + ATP => stearoyl-CoA + AMP + diphosphate (EC 6.2.1.3; RXN-16380)
   enzyme: long-chain-fatty-acid--CoA ligase, encoded by Zm00001eb434030, Zm00001eb417150, Zm00001eb407800, Zm00001eb404990, Zm00001eb393760, Zm00001eb376490, Zm00001eb201940, Zm00001eb200870, Zm00001eb196590, Zm00001eb195860, Zm00001eb158030, Zm00001eb156790, Zm00001eb156650, Zm00001eb153400, Zm00001eb152410, Zm00001eb119050, Zm00001eb093590, Zm00001eb083110

Genes (39): Zm00001eb373980, Zm00001eb278580, Zm00001eb236130, Zm00001eb109290, Zm00001eb420880, Zm00001eb387330, Zm00001eb378920, Zm00001eb243890, Zm00001eb241560, Zm00001eb086000, Zm00001eb035040, Zm00001eb348600, Zm00001eb281830, Zm00001eb170970, Zm00001eb171040, Zm00001eb317680, Zm00001eb249670, Zm00001eb249640, Zm00001eb149570, Zm00001eb102360, Zm00001eb074540, Zm00001eb434030, Zm00001eb417150, Zm00001eb407800, Zm00001eb404990, Zm00001eb393760, Zm00001eb376490, Zm00001eb201940, Zm00001eb200870, Zm00001eb196590, Zm00001eb195860, Zm00001eb158030, Zm00001eb156790, Zm00001eb156650, Zm00001eb153400, Zm00001eb152410, Zm00001eb119050, Zm00001eb093590, Zm00001eb083110

Identifier: PWY-8280
Synonyms: stearic acid biosynthesis IV
Pathway class: Stearate Biosynthesis
Linked pathways: a palmitoyl-[acp] -> palmitate biosynthesis III; palmitate -> palmitate biosynthesis II (type II fatty acid synthase)
Evidence in the reference record: computational
